A KEGG organism pathway
Organism: Pseudomonas extremorientalis 1502IPR-01
Projected from a reference pathway through KEGG orthologs, so not all of it need apply to this organism.
Only part of this genome's gene assignments is listed here.

Reactions
* ADP-glucose => Amylose. ADP-glucose + Amylose <=> ADP + Amylose (R02421, EC 2.4.1.21). Catalysed by starch synthase: glgA (LUU92_14915).
* Starch => D-Glucose 1-phosphate. Starch + Orthophosphate <=> Amylose + D-Glucose 1-phosphate (R02111, EC 2.4.1.1). Catalysed by 4-alpha-glucanotransferase: malQ (LUU92_14925).
* D-Glucose 1-phosphate <=> D-Glucose 6-phosphate (R08639, EC 5.4.2.2). Catalysed by phosphoglucomutase: pgm (LUU92_13860).
* Maltose => D-Glucose + Amylose. Amylose + n D-Glucose <=> n Maltose (R05196, EC 2.4.1.25). Catalysed by 4-alpha-glucanotransferase: malQ.

This pathway is Starch and sucrose metabolism - Pseudomonas extremorientalis 1502IPR-01.
KEGG pathway pext00500
Class: Metabolism > Carbohydrate metabolism
